A KEGG organism pathway
Organism: Loa loa (eye worm) (Eukaryotes > Animals > other Ecdysozoa > Nematodes)
The steps and any description are KEGG's general ones. This genome's genes are matched to them by orthology.

[Reaction sequence 1 (genes listed for only part of it)]
Step 1: Propanoyl-CoA <=> Propenoyl-CoA. Propanoyl-CoA + Oxygen <=> Propenoyl-CoA + Hydrogen peroxide (R12356, EC 1.3.3.6). Catalysed by acyl-CoA oxidase: LOAG_12572, LOAG_16373.
Step 2: Propenoyl-CoA <=> 3-Hydroxypropionyl-CoA. 3-Hydroxypropionyl-CoA <=> Propenoyl-CoA + H2O (R03045, EC 4.2.1.17). Catalysed by enoyl-CoA hydratase: LOAG_10253; enoyl-CoA hydratase / long-chain 3-hydroxyacyl-CoA dehydrogenase: LOAG_09850.
Step 3: 3-Hydroxypropionyl-CoA => 3-Hydroxypropanoate. 3-Hydroxypropanoate + CoA <=> 3-Hydroxypropionyl-CoA + H2O (R03158, EC 3.1.2.4). Catalysed by 3-hydroxyisobutyryl-CoA hydrolase: LOAG_02686.
Step 4: 3-Hydroxypropanoate <=> 3-Oxopropanoate. Reaction R01608. No gene is listed for this step.
Step 5: 3-Oxopropanoate => Acetyl-CoA. Reaction R00705 or R00706. No gene is listed for this step.

[Further reactions]
  Propanoyl-CoA <=> Propionyladenylate. Propionyladenylate + CoA <=> AMP + Propanoyl-CoA (R00926, EC 6.2.1.1). Catalysed by acetyl-CoA synthetase: LOAG_17769.
  Propionyladenylate <=> Propanoate. ATP + Propanoate <=> Diphosphate + Propionyladenylate (R01354, EC 6.2.1.1). Catalysed by acetyl-CoA synthetase: LOAG_17769.
  Thiamin diphosphate + 2-Oxobutanoate => 2-(alpha-Hydroxypropyl)thiamine diphosphate. 2-Oxobutanoate + Thiamin diphosphate <=> 2-(alpha-Hydroxypropyl)thiamine diphosphate + CO2 (R10996, EC 1.2.4.4). Catalysed by 2-oxoisovalerate dehydrogenase E1 component subunit alpha: LOAG_02337; 2-oxoisovalerate dehydrogenase E1 component subunit beta: LOAG_04489.
  2-(alpha-Hydroxypropyl)thiamine diphosphate + Enzyme N6-(lipoyl)lysine <=> Enzyme N6-(S-propyldihydrolipoyl)lysine + Thiamin diphosphate (R10997, EC 1.2.4.4). Catalysed by 2-oxoisovalerate dehydrogenase E1 component subunit alpha: LOAG_02337; 2-oxoisovalerate dehydrogenase E1 component subunit beta: LOAG_04489.
  Enzyme N6-(S-propyldihydrolipoyl)lysine => Enzyme N6-(dihydrolipoyl)lysine + Propanoyl-CoA. Propanoyl-CoA + Enzyme N6-(dihydrolipoyl)lysine <=> CoA + Enzyme N6-(S-propyldihydrolipoyl)lysine (R10998, EC 2.3.1.168). Catalysed by 2-oxoisovalerate dehydrogenase E2 component (dihydrolipoyl transacylase): LOAG_05887.
  Enzyme N6-(dihydrolipoyl)lysine => Enzyme N6-(lipoyl)lysine. Enzyme N6-(dihydrolipoyl)lysine + NAD+ <=> Enzyme N6-(lipoyl)lysine + NADH + H+ (R07618, EC 1.8.1.4). Catalysed by dihydrolipoyl dehydrogenase: LOAG_18466.
  beta-Alanine <=> 3-Oxopropanoate. beta-Alanine + 2-Oxoglutarate <=> 3-Oxopropanoate + L-Glutamate (R00908, EC 2.6.1.19). Catalysed by 4-aminobutyrate aminotransferase / (S)-3-amino-2-methylpropionate transaminase: LOAG_18802.
  Acetyl-CoA => Malonyl-CoA. ATP + Acetyl-CoA + HCO3- <=> ADP + Orthophosphate + Malonyl-CoA (R00742, EC 6.4.1.2). Catalysed by acetyl-CoA carboxylase / biotin carboxylase 1: LOAG_03909.
  Malonyl-CoA => Acetyl-CoA. Malonyl-CoA <=> Acetyl-CoA + CO2 (R00233, EC 4.1.1.9). Catalysed by malonyl-CoA decarboxylase: LOAG_02000.
  Succinate <=> Succinyl-CoA. GTP + Succinate + CoA <=> GDP + Orthophosphate + Succinyl-CoA (R00432, EC 6.2.1.4). Catalysed by succinyl-CoA synthetase alpha subunit: LOAG_18081; succinyl-CoA synthetase beta subunit: LOAG_17925.
  2-Hydroxybutanoic acid <=> 2-Oxobutanoate. 2-Hydroxybutanoic acid + NAD+ <=> 2-Oxobutanoate + NADH + H+ (R01000, EC 1.1.1.27). Catalysed by L-lactate dehydrogenase: LOAG_12271.

[Compounds on the reference map, across all species]
Acetyl-CoA; Succinate; Thiamin diphosphate; Malonyl-CoA; Succinyl-CoA; beta-Alanine; Propanoyl-CoA; 2-Oxobutanoate; Glycerone phosphate; Propanoate; (S)-Lactate; 3-Oxopropanoate; (S)-Lactaldehyde; Propanal; Acrylic acid; Methylglyoxal; Propane-1,2-diol; (S)-Methylmalonyl-CoA; Propynoate; Lactoyl-CoA; Propenoyl-CoA; 3-Hydroxypropanoate; (R)-Methylmalonyl-CoA; Methylmalonate; 2-Methylcitrate; beta-Alanyl-CoA; Propanoyl phosphate; (Z)-But-2-ene-1,2,3-tricarboxylate; (2S,3R)-3-Hydroxybutane-1,2,3-tricarboxylate; Hydroxyacetone; 3-Hydroxypropionyl-CoA; Propane-1-ol; Propionyladenylate; 2-Hydroxybutanoic acid; 3-Oxopropionyl-CoA; (S)-Methylmalonate semialdehyde; Enzyme N6-(lipoyl)lysine; Enzyme N6-(dihydrolipoyl)lysine; 2-(alpha-Hydroxypropyl)thiamine diphosphate; Enzyme N6-(S-propyldihydrolipoyl)lysine; 2-Methyl-trans-aconitate

Name of this pathway: Propanoate metabolism - Loa loa (eye worm)
KEGG pathway loa00640
Class: Metabolism > Carbohydrate metabolism

[Related pathways]
  Glycolysis / Gluconeogenesis; Citrate cycle (TCA cycle); Glycine, serine and threonine metabolism; Cysteine and methionine metabolism; Valine, leucine and isoleucine degradation; beta-Alanine metabolism; Pyruvate metabolism; Pantothenate and CoA biosynthesis
